Protein lipoylation via endogenous pathway in Streptomyces caatingaensis

Class: Protein modification. Proteins placed by automatic annotation (unreviewed entries).

Sub-pathway: protein N(6)-(lipoyl)lysine from octanoyl-[acyl-carrier-protein]
Step 1 of 2: lipoyl(octanoyl) transferase (EC 2.3.1.181). Genes: lipB (AC230_09030, A0A0K9XHC2)
  octanoyl-[ACP] + L-lysyl-[protein] = N(6)-octanoyl-L-lysyl-[protein] + holo-[ACP] + H(+) [RHEA:17665]
Step 2 of 2: lipoyl synthase (EC 2.8.1.8). Genes: lipA (AC230_09035, A0A0K9XIB9)
  [[Fe-S] cluster scaffold protein carrying a second [4Fe-4S](2+) cluster] + N(6)-octanoyl-L-lysyl-[protein] + 2 oxidized [2Fe-2S]-[ferredoxin] + 2 S-adenosyl-L-methionine + 4 H(+) = [[Fe-S] cluster scaffold protein] + N(6)-[(R)-dihydrolipoyl]-L-lysyl-[protein] + 4 Fe(3+) + 2 hydrogen sulfide + 2 5'-deoxyadenosine + 2 L-methionine + 2 reduced [2Fe-2S]-[ferredoxin] [RHEA:16585]
